L-proline biosynthesis in Spiroplasma culicicola AES-1

Class: Amino-acid biosynthesis. Proteins placed by automatic annotation (unreviewed entries).

Sub-pathway: L-proline from L-glutamate 5-semialdehyde
Step 1 of 1: pyrroline-5-carboxylate reductase (EC 1.5.1.2). Genes: proC (SCULI_v1c09400, W6A8R2)
  L-proline + NAD(+) = (S)-1-pyrroline-5-carboxylate + NADH + 2 H(+) [RHEA:14105]
  L-proline + NADP(+) = (S)-1-pyrroline-5-carboxylate + NADPH + 2 H(+) [RHEA:14109]
